Urate degradation in Virgisporangium aurantiacum

Class: Purine metabolism. Proteins placed by automatic annotation (unreviewed entries).

Sub-pathway: (S)-allantoin from urate
Step 1 of 3: factor independent urate hydroxylase (EC 1.7.3.3). Genes: Vau01_027000 (A0A8J3Z0R3)
  urate + O2 + H2O = 5-hydroxyisourate + H2O2 [RHEA:21368]
